Cell cycle organisation > mitosis and meiosis > meiotic recombination > meiotic crossover > FANCM-MHF DNA remodeling complex > component MHF2
Amborella trichopoda, MapMan bin assignment (PLAZA 5.0)

Identifier: 13.3.5.5.4.3
Parent bin: Cell cycle organisation > mitosis and meiosis > meiotic recombination > meiotic crossover > FANCM-MHF DNA remodeling complex

Genes assigned to this bin (1):
- ATR0199G045
